Amino Acid Metabolism in Hydrogenimonas thermophila EP1 55 1
Subsystem of EMBL GEMs Hydrogenimonas thermophila EP1 55 1, a genome-scale metabolic model of Hydrogenimonas thermophila EP1 55 1. It holds 3 reactions and 3 genes.
The model file names no subsystems; reactions are grouped by the subsystem or pathway that their identifiers have in BiGG, VMH, KEGG or MetaCyc, so a group may be only a fragment of its pathway.

reaction | equation | compartment | EC | gene rule | PMID
CSPMDDH: Carboxyspermidine dehydrogenase | L-Aspartate 4-semialdehyde + H+ + NADPH + Putrescine → H2O + NADP+ + Carboxyspermidine | cytosol | 1.5.1.43 | WP_092911972.1 | -
CSPMDDC: Carboxynorspermidine decarboxylase | H+ + Carboxyspermidine → CO2 + Spermidine | cytosol | 4.1.1.96 | WP_092911974.1 | -
ORNTAC: Ornithine transacetylase | N2-Acetyl-L-ornithine + L-Glutamate ⇌ N-Acetyl-L-glutamate + Ornithine | cytosol | 2.3.1.35 | WP_092911499.1 | -